# Chromatin organisation > DNA methylation > RNA-directed DNA methylation (RdDM) pathway > non-canonical RdDM pathway > siRNA-binding factor (AGO2)

Organism: Aquilegia oxysepala
Source: MapMan bin assignment (PLAZA 5.0)

Genes assigned to this bin (1):
- Aqoxy1G01496

Identifier: 12.5.1.15.2
Parent bin: Chromatin organisation > DNA methylation > RNA-directed DNA methylation (RdDM) pathway > non-canonical RdDM pathway
